Organism: Agromyces atrinae. Proteins placed by automatic annotation (unreviewed entries).

Sub-pathway: L-tryptophan from chorismate
Step 1 of 5: anthranilate synthase (EC 4.1.3.27). Genes: trpE (ESP50_09355, A0A4Q2M3L8)
  chorismate + L-glutamine = anthranilate + pyruvate + L-glutamate + H(+) [RHEA:21732]
Step 2 of 5: anthranilate phosphoribosyltransferase (EC 2.4.2.18). Genes: trpD (ESP50_08595, A0A4V1R2A3)
  N-(5-phospho-beta-D-ribosyl)anthranilate + diphosphate = 5-phospho-alpha-D-ribose 1-diphosphate + anthranilate [RHEA:11768]
Step 3 of 5: phosphoribosylanthranilate isomerase (EC 5.3.1.24). Genes: trpF (ESP50_09515, A0A4Q2M433)
  N-(5-phospho-beta-D-ribosyl)anthranilate = 1-(2-carboxyphenylamino)-1-deoxy-D-ribulose 5-phosphate [RHEA:21540]
Step 4 of 5: indole-3-glycerol-phosphate synthase (EC 4.1.1.48). Genes: trpC (ESP50_09340, A0A4Q2M9A1)
  1-(2-carboxyphenylamino)-1-deoxy-D-ribulose 5-phosphate + H(+) = (1S,2R)-1-C-(indol-3-yl)glycerol 3-phosphate + CO2 + H2O [RHEA:23476]
Step 5 of 5: tryptophan synthase (EC 4.2.1.20). Genes: trpA (ESP50_09330, A0A4Q2M408), trpB (ESP50_09335, A0A4Q2MBZ7)
  (1S,2R)-1-C-(indol-3-yl)glycerol 3-phosphate + L-serine = D-glyceraldehyde 3-phosphate + L-tryptophan + H2O [RHEA:10532]

Pathway: L-tryptophan biosynthesis (amino-acid biosynthesis) in Agromyces atrinae.
